Neuroactive ligand-receptor interaction - Ruditapes philippinarum (Manila clam) (part 2 of 2)
KEGG pathway rphi04080
Organism: Ruditapes philippinarum (Manila clam) (Eukaryotes > Animals > other Protostomes > Mollusks)
The steps and any description are KEGG's general ones. This genome's genes are matched to them by orthology.

Genes:
132756641: orexin receptor type 2-like [K04239]
132760345: orexin receptor type 2-like isoform X1 [K04239]
132722957: somatostatin receptor type 1-like [K04217]
132722961: somatostatin receptor type 1-like [K04218]
132739213: melanocortin receptor 4-like [K04218]
132744370: somatostatin receptor type 5-like [K04218]
132749604: somatostatin receptor type 2-like [K04218]
132732679: somatostatin receptor type 5-like [K04220]
132749374: somatostatin receptor type 4-like [K04220]
132740668: sex peptide receptor-like [K04223]
132733047: neuromedin-K receptor-like [K04224]
132757138: tachykinin-like peptides receptor 99D isoform X1 [K04224]
132759862: terepressin/terephysin-like [K05242]
132733094: cephalotocin receptor 1-like isoform X1 [K04226]
132734541: cephalotocin receptor 2-like [K04226]
132754024: cephalotocin receptor 1-like [K04226]
132730096: coagulation factor IX-like [K01313; EC 3.4.21.5]
132737590: trypsin I-P38-like [K01312; EC 3.4.21.4]
132759411: serine protease 1-like [K01312; EC 3.4.21.4]
132749176: RYamide receptor-like [K04314]
132725522: thyrostimulin alpha-2 subunit-like [K25483]
132755375: thyrostimulin beta-5 subunit-like [K25484]
132755376: thyrostimulin beta-5 subunit-like [K25484]
132738578: follicle-stimulating hormone receptor-like isoform X1 [K04249]
132719719: prostaglandin E2 receptor EP2 subtype-like [K04261]
132742403: prostaglandin E2 receptor EP3 subtype-like [K04261]
132742405: prostaglandin E2 receptor EP4 subtype-like [K04261]
132742408: prostaglandin E2 receptor EP3 subtype-like [K04261]
132744104: prostaglandin E2 receptor EP4 subtype-like isoform X1 [K04261]
132744778: prostaglandin E2 receptor EP4 subtype-like [K04261]
132749019: prostaglandin E2 receptor EP4 subtype-like [K04261]
132754549: prostaglandin E2 receptor EP4 subtype-like [K04261]
132729928: adrenocorticotropic hormone receptor-like [K04265]
132737273: probable G-protein coupled receptor 34 [K04266]
132728783: adenosine receptor A2b-like [K04267]
132731949: adenosine receptor A2a-like [K04267]
132734579: histamine H2 receptor-like [K04267]
132751681: adenosine receptor A3-like [K04267]
132757721: octopamine receptor-like [K04267]
132715653: adipokinetic hormone/corazonin-related peptide receptor variant I-like [K04280]
132720112: gonadotropin-releasing hormone receptor-like isoform X1 [K04280]
132730451: neuropeptide Y receptor type 1-like [K04280]
132734042: mesotocin receptor-like [K04280]
132754785: adipokinetic hormone/corazonin-related peptide receptor variant I-like [K04280]
132715839: mu-type opioid receptor-like [K04282]
132750836: thyrotropin-releasing hormone receptor-like [K04282]
132751893: FMRFamide receptor-like [K04282]
132760274: olfactory receptor 8H1-like [K04282]
132722960: somatostatin receptor type 1-like [K04285]
132731325: melatonin receptor type 1A-like [K04285]
132746304: melatonin receptor type 1A-like isoform X1 [K04285]
132747255: somatostatin receptor type 5-like [K04285]
132752060: melatonin receptor type 1B-A-like [K04285]
132756696: melatonin receptor type 1B-A-like [K04285]
132733001: melatonin receptor type 1B-A-like [K04286]
132740687: melatonin receptor type 1B-A-like [K04286]
132741997: melatonin receptor type 1B-like [K04286]
132744869: melatonin receptor type 1A-like [K04286]
132744870: melatonin receptor type 1B-B-like [K04286]
132756695: melatonin receptor type 1A-like [K04286]
132729272: neuropeptides B/W receptor type 2-like [K04294]
132732809: sphingosine 1-phosphate receptor 3-like [K04290]
132732826: 5-hydroxytryptamine receptor 1-like [K04290]
132740857: G-protein coupled receptor GRL101-like [K04306]
132722122: G-protein coupled receptor GRL101-like [K04307]
132724078: LOW QUALITY PROTEIN: G-protein coupled receptor GRL101-like [K04307]
132733445: G-protein coupled receptor GRL101-like [K04307]
132734416: G-protein coupled receptor GRL101-like [K04307]
132734466: G-protein coupled receptor GRL101-like [K04307]
132741427: G-protein coupled receptor GRL101-like [K04307]
132742662: G-protein coupled receptor GRL101-like [K04307]
132744885: G-protein coupled receptor GRL101-like [K04307]
132750429: G-protein coupled receptor GRL101-like [K04307]
132751198: G-protein coupled receptor GRL101-like [K04307]
132751537: G-protein coupled receptor GRL101-like [K04307]
132753796: G-protein coupled receptor GRL101-like isoform X1 [K04307]
132754801: G-protein coupled receptor GRL101-like isoform X1 [K04307]
132757553: G-protein coupled receptor GRL101-like [K04307]
132759779: G-protein coupled receptor GRL101-like [K04307]
132747893: calcitonin gene-related peptide type 1 receptor-like [K04576]
132750505: calcitonin gene-related peptide type 1 receptor-like [K04576]
132754113: calcitonin gene-related peptide type 1 receptor-like isoform X1 [K04576]
132713198: calcitonin gene-related peptide type 1 receptor-like isoform X1 [K04577]
132720664: calcitonin gene-related peptide type 1 receptor-like [K04577]
132723085: calcitonin gene-related peptide type 1 receptor-like isoform X1 [K04577]
132723087: calcitonin gene-related peptide type 1 receptor-like [K04577]
132723536: calcitonin gene-related peptide type 1 receptor-like isoform X1 [K04577]
132738206: calcitonin gene-related peptide type 1 receptor-like [K04577]
132753050: calcitonin gene-related peptide type 1 receptor-like [K04577]
132760614: calcitonin gene-related peptide type 1 receptor-like [K04577]
132737082: parathyroid hormone/parathyroid hormone-related peptide receptor-like isoform X1 [K04579]
132744714: corticotropin-releasing factor receptor 2-like [K04579]
132713214: secretin receptor-like [K04585]
132714529: secretin receptor-like [K04585]
132723248: secretin receptor-like [K04585]
132730189: secretin receptor-like [K04585]
132737525: secretin receptor-like [K04585]
132740484: secretin receptor-like isoform X1 [K04585]
132743598: secretin receptor-like [K04585]
132749552: parathyroid hormone 2 receptor-like [K04585]
132737524: secretin receptor-like [K04586]
132751843: secretin receptor-like [K04586]
132720620: pituitary adenylate cyclase-activating polypeptide type I receptor-like [K04588]
132749795: metabotropic glutamate receptor 1-like [K04603]
132757833: metabotropic glutamate receptor 2-like [K04605]
132754086: metabotropic glutamate receptor 3-like isoform X1 [K04606]
132735750: metabotropic glutamate receptor 3-like [K04610]
132738891: metabotropic glutamate receptor 3-like [K04610]
132740698: metabotropic glutamate receptor 8-like [K04610]
132717785: gamma-aminobutyric acid type
132719754: gamma-aminobutyric acid type
132729237: gamma-aminobutyric acid type
132731515: gamma-aminobutyric acid type
132737978: gamma-aminobutyric acid type
132739917: gamma-aminobutyric acid type
132739926: gamma-aminobutyric acid type
132742679: gamma-aminobutyric acid type
132742870: LOW QUALITY PROTEIN: gamma-aminobutyric acid type
132751879: gamma-aminobutyric acid type
132753551: gamma-aminobutyric acid type
132745718: glutamate [NMDA] receptor subunit 1-like isoform X1 [K05208]
132731948: glutamate receptor ionotropic, NMDA 2B-like [K05210]
132753474: glutamate receptor ionotropic, NMDA 2B-like isoform X1 [K05210]
132748634: glutamate receptor ionotropic, NMDA 3A-like [K05213]
132722093: gamma-aminobutyric acid receptor alpha-like [K05175]
132731377: gamma-aminobutyric acid receptor subunit alpha-6-like isoform X1 [K05175]
132742774: gamma-aminobutyric acid receptor alpha-like [K05175]
132727672: gamma-aminobutyric acid receptor subunit beta-4-like [K05181]
132737879: gamma-aminobutyric acid receptor subunit beta-like [K05181]
132713868: ly6/PLAUR domain-containing protein 6-like [K25368]
132713869: ly6/PLAUR domain-containing protein 6-like [K25368]
132714744: ly6/PLAUR domain-containing protein 6-like [K25368]
132714745: ly6/PLAUR domain-containing protein 6-like [K25368]
132748571: ly6/PLAUR domain-containing protein 6-like [K25368]
132748572: ly6/PLAUR domain-containing protein 6-like isoform X1 [K25368]
132718841: acetylcholine receptor subunit alpha-like [K04803]
132718846: acetylcholine receptor subunit alpha-like [K04803]
132718847: acetylcholine receptor subunit alpha-1-B-like [K04803]
132726432: acetylcholine receptor subunit alpha-1-B-like [K04803]
132726455: acetylcholine receptor subunit beta-type acr-2-like [K04803]
132743997: acetylcholine receptor subunit alpha-like [K04803]
132751854: acetylcholine receptor subunit alpha-like [K04803]
132752234: acetylcholine receptor subunit alpha-like [K04803]
132723765: neuronal acetylcholine receptor subunit alpha-2-like isoform X1 [K04804]
132718253: neuronal acetylcholine receptor subunit alpha-2-like isoform X1 [K04805]
132718662: acetylcholine receptor subunit beta-type unc-29-like [K04805]
132720968: neuronal acetylcholine receptor subunit alpha-6-like [K04805]
132725731: neuronal acetylcholine receptor subunit alpha-6-like [K04805]
132733655: neuronal acetylcholine receptor subunit alpha-3-like [K04805]
132733663: acetylcholine receptor subunit beta-type lev-1-like [K04805]
132747516: neuronal acetylcholine receptor subunit alpha-3-like [K04805]
132754224: neuronal acetylcholine receptor subunit alpha-3-like [K04805]
132715210: neuronal acetylcholine receptor subunit alpha-5-like [K04807]
132720076: neuronal acetylcholine receptor subunit alpha-5-like [K04807]
132724140: neuronal acetylcholine receptor subunit alpha-2-like [K04807]
132727477: neuronal acetylcholine receptor subunit alpha-5-like [K04807]
132743999: neuronal acetylcholine receptor subunit alpha-5-like [K04807]
132744001: neuronal acetylcholine receptor subunit alpha-5-like [K04807]
132747379: neuronal acetylcholine receptor subunit alpha-5-like [K04807]
132748086: acetylcholine receptor subunit delta-like [K04807]
132716470: neuronal acetylcholine receptor subunit alpha-6-like [K04808]
132716471: neuronal acetylcholine receptor subunit alpha-6-like [K04808]
132716752: acetylcholine receptor subunit alpha-1-A-like [K04808]
132716753: acetylcholine receptor subunit alpha-1-A-like [K04808]
132717572: acetylcholine receptor subunit alpha-1-A-like [K04808]
132718837: acetylcholine receptor subunit alpha-1-A-like [K04808]
132718838: neuronal acetylcholine receptor subunit alpha-6-like [K04808]
132718840: acetylcholine receptor subunit alpha-1-A-like [K04808]
132719738: neuronal acetylcholine receptor subunit alpha-6-like [K04808]
132719741: neuronal acetylcholine receptor subunit alpha-6-like [K04808]
132719745: acetylcholine receptor subunit alpha-1-B-like [K04808]
132726463: acetylcholine receptor subunit beta-type acr-2-like [K04808]
132727209: neuronal acetylcholine receptor subunit alpha-3-like [K04808]
132729415: neuronal acetylcholine receptor subunit alpha-6-like [K04808]
132729847: neuronal acetylcholine receptor subunit alpha-6-like [K04808]
132731380: acetylcholine receptor subunit alpha-like [K04808]
132733619: acetylcholine receptor subunit alpha-like [K04808]
132733621: acetylcholine receptor subunit alpha-like [K04808]
132733782: neuronal acetylcholine receptor subunit alpha-6-like [K04808]
132734081: neuronal acetylcholine receptor subunit alpha-6-like [K04808]
132734503: neuronal acetylcholine receptor subunit alpha-6-like [K04808]
132737495: acetylcholine receptor subunit beta-type unc-29-like [K04808]
132740767: acetylcholine receptor subunit beta-like [K04808]
132740959: neuronal acetylcholine receptor subunit alpha-3-like [K04808]
132742607: neuronal acetylcholine receptor subunit beta-3-like [K04808]
132743375: neuronal acetylcholine receptor subunit beta-4-like [K04808]
132743413: neuronal acetylcholine receptor subunit alpha-6-like [K04808]
132744756: acetylcholine receptor subunit alpha-like [K04808]
132744758: neuronal acetylcholine receptor subunit alpha-6-like [K04808]
132745885: acetylcholine receptor subunit beta-like [K04808]
132748899: acetylcholine receptor subunit alpha-like [K04808]
132750135: acetylcholine receptor subunit alpha-like [K04808]
132750214: acetylcholine receptor subunit beta-type unc-29-like [K04808]
132751182: neuronal acetylcholine receptor subunit beta-3-like [K04808]
132752254: acetylcholine receptor subunit alpha-like [K04808]
132752930: neuronal acetylcholine receptor subunit alpha-6-like [K04808]
132753104: acetylcholine receptor subunit alpha-like [K04808]
132754204: neuronal acetylcholine receptor subunit alpha-3-like [K04808]
132757741: acetylcholine receptor subunit beta-type acr-3-like [K04808]
132758295: neuronal acetylcholine receptor subunit alpha-6-like [K04808]
132758546: acetylcholine receptor subunit beta-like [K04808]
132758547: neuronal acetylcholine receptor subunit alpha-6-like [K04808]
132758548: acetylcholine receptor subunit beta-like [K04808]
132758550: acetylcholine receptor subunit beta-type acr-3-like [K04808]
132758551: acetylcholine receptor subunit beta-like [K04808]
132758552: acetylcholine receptor subunit beta-type acr-3-like [K04808]
132714340: neuronal acetylcholine receptor subunit alpha-2-like [K04809]
132717571: acetylcholine receptor subunit alpha-like [K04809]
132717575: acetylcholine receptor subunit delta-like [K04809]
132720078: neuronal acetylcholine receptor subunit alpha-7-like [K04809]
132721045: neuronal acetylcholine receptor subunit alpha-7-like [K04809]
132721048: neuronal acetylcholine receptor subunit beta-4-like [K04809]
132721056: neuronal acetylcholine receptor subunit alpha-7-like isoform X1 [K04809]
132721057: acetylcholine receptor subunit alpha-1-B-like [K04809]
132721423: 5-hydroxytryptamine receptor 3A-like [K04809]
132721426: neuronal acetylcholine receptor subunit alpha-7-like [K04809]
132721428: neuronal acetylcholine receptor subunit alpha-7-like [K04809]
132725809: neuronal acetylcholine receptor subunit beta-2-like [K04809]
132727479: neuronal acetylcholine receptor subunit alpha-7-like [K04809]
132729230: neuronal acetylcholine receptor subunit alpha-2-like isoform X1 [K04809]
132731209: neuronal acetylcholine receptor subunit alpha-2-like [K04809]
132733558: neuronal acetylcholine receptor subunit alpha-2-like [K04809]
132734504: neuronal acetylcholine receptor subunit alpha-7-like isoform X1 [K04809]
132734906: acetylcholine receptor subunit alpha-type acr-16-like [K04809]
132742780: acetylcholine receptor subunit beta-like 1 [K04809]
132746203: neuronal acetylcholine receptor subunit alpha-7-like [K04809]
132747537: neuronal acetylcholine receptor subunit alpha-7-like [K04809]
132748060: acetylcholine receptor subunit beta-like 1 [K04809]
132750233: neuronal acetylcholine receptor subunit alpha-2-like [K04809]
132751816: neuronal acetylcholine receptor subunit alpha-7-like [K04809]
132751818: neuronal acetylcholine receptor subunit alpha-7-like [K04809]
132753008: neuronal acetylcholine receptor subunit alpha-6-like [K04809]
132753759: neuronal acetylcholine receptor subunit alpha-7-like [K04809]
132753762: neuronal acetylcholine receptor subunit alpha-7-like [K04809]
132755126: neuronal acetylcholine receptor subunit alpha-7-like [K04809]
132755129: neuronal acetylcholine receptor subunit alpha-3-like [K04809]
132756875: acetylcholine receptor subunit beta-type lev-1-like [K04809]
132757165: neuronal acetylcholine receptor subunit alpha-7-like [K04809]
132717603: acetylcholine receptor subunit delta-like [K04810]
132720676: neuronal acetylcholine receptor subunit alpha-10-like [K04810]
132721008: neuronal acetylcholine receptor subunit alpha-10-like [K04810]
132722598: acetylcholine receptor subunit alpha-like 2 [K04810]
132744746: acetylcholine receptor subunit alpha-like [K04810]
132744754: acetylcholine receptor subunit alpha-like [K04810]
132754783: neuronal acetylcholine receptor subunit alpha-10-like [K04810]
132758443: acetylcholine receptor subunit delta-like [K04810]
132714663: neuronal acetylcholine receptor subunit alpha-7-like [K04811]
132714879: neuronal acetylcholine receptor subunit alpha-2-like [K04811]
132716288: neuronal acetylcholine receptor subunit alpha-10-like isoform X1 [K04811]
132716542: neuronal acetylcholine receptor subunit alpha-10-like [K04811]
132718213: neuronal acetylcholine receptor subunit alpha-10-like isoform X1 [K04811]
132721010: neuronal acetylcholine receptor subunit alpha-10-like [K04811]
132721379: neuronal acetylcholine receptor subunit beta-3-like isoform X1 [K04811]
132724632: neuronal acetylcholine receptor subunit alpha-9-I-like [K04811]
132727982: neuronal acetylcholine receptor subunit alpha-10-like [K04811]
132732997: neuronal acetylcholine receptor subunit alpha-10-like [K04811]
132735538: acetylcholine receptor subunit beta-like 1 [K04811]
132737910: acetylcholine receptor subunit delta-like [K04811]
132739606: acetylcholine receptor subunit beta-like [K04811]
132741258: neuronal acetylcholine receptor subunit alpha-10-like [K04811]
132743163: acetylcholine receptor subunit delta-like [K04811]
132744026: acetylcholine receptor subunit gamma-like [K04811]
132750644: neuronal acetylcholine receptor subunit alpha-10-like [K04811]
132753769: acetylcholine receptor subunit beta-like 1 [K04811]
132755318: neuronal acetylcholine receptor subunit alpha-9-II-like [K04811]
132755558: neuronal acetylcholine receptor subunit alpha-10-like isoform X1 [K04811]
132756268: neuronal acetylcholine receptor subunit alpha-3-like [K04811]
132715577: acetylcholine receptor subunit alpha-1-B-like [K04812]
132730129: neuronal acetylcholine receptor subunit beta-2-like [K04812]
132752253: neuronal acetylcholine receptor subunit beta-3-like [K04812]
132758245: acetylcholine receptor subunit beta-like [K04812]
132716202: acetylcholine receptor subunit beta-like [K04814]
132717502: neuronal acetylcholine receptor subunit alpha-2-like [K04814]
132722830: neuronal acetylcholine receptor subunit beta-3-like [K04814]
132734077: neuronal acetylcholine receptor subunit alpha-3-like [K04814]
132736465: neuronal acetylcholine receptor subunit beta-3-like [K04814]
132737330: acetylcholine receptor subunit delta-like [K04814]
132737915: acetylcholine receptor subunit beta-type unc-29-like [K04814]
132742540: neuronal acetylcholine receptor subunit alpha-6-like [K04814]
132742582: neuronal acetylcholine receptor subunit beta-3-like [K04814]
132742590: neuronal acetylcholine receptor subunit beta-3-like [K04814]
132742613: neuronal acetylcholine receptor subunit beta-3-like [K04814]
132742880: acetylcholine receptor subunit alpha-like 2 [K04814]
132742881: acetylcholine receptor subunit alpha-1-B-like [K04814]
132743416: neuronal acetylcholine receptor subunit alpha-6-like [K04814]
132743972: neuronal acetylcholine receptor subunit beta-3-like [K04814]
132744002: neuronal acetylcholine receptor subunit non-alpha-2-like [K04814]
132744012: neuronal acetylcholine receptor subunit alpha-5-like [K04814]
132744045: acetylcholine receptor subunit alpha-like [K04814]
132747566: neuronal acetylcholine receptor subunit beta-3-like [K04814]
132748647: neuronal acetylcholine receptor subunit beta-3-like [K04814]
132748649: neuronal acetylcholine receptor subunit beta-3-like [K04814]
132748650: neuronal acetylcholine receptor subunit beta-3-like [K04814]
132748651: neuronal acetylcholine receptor subunit beta-3-like [K04814]
132748652: neuronal acetylcholine receptor subunit beta-3-like [K04814]
132748654: neuronal acetylcholine receptor subunit alpha-4-like [K04814]
132757171: acetylcholine receptor subunit alpha-like [K04814]
132757798: neuronal acetylcholine receptor subunit beta-3-like [K04814]
132736611: neuronal acetylcholine receptor subunit beta-4-like [K04815]
132713087: acetylcholine receptor subunit delta-like [K04816]
132728765: acetylcholine receptor subunit beta-like [K04816]
132729404: acetylcholine receptor subunit delta-like [K04816]
132735879: acetylcholine receptor subunit delta-like [K04816]
132746741: acetylcholine receptor subunit delta-like [K04816]
132715211: acetylcholine receptor subunit beta-like 1 [K04817]
132749507: acetylcholine receptor subunit alpha-1-A-like [K04818]
132759421: P2X purinoceptor 4-like isoform X1 [K05218]
132715358: glutamate receptor-like isoform X1 [K05197]
132722108: glutamate receptor 1-like isoform X1 [K05197]
132738599: glutamate receptor 1-like isoform X1 [K05197]
132724029: glutamate receptor-like [K05198]
132732647: glutamate receptor ionotropic, kainate 2-like [K05198]
132758102: LOW QUALITY PROTEIN: glutamate receptor 2-like [K05198]
132731146: glutamate receptor 1-like [K05199]
132731156: glutamate receptor 2-like [K05199]
132731166: glutamate receptor 2-like [K05199]
132744743: glutamate receptor 4-like [K05200]
132753236: glutamate receptor 3-like [K05200]
132726104: glutamate receptor ionotropic, kainate 2-like [K05201]
132726844: glutamate receptor ionotropic, kainate 2-like isoform X1 [K05202]
132742626: glutamate receptor ionotropic, kainate 2-like isoform X1 [K05203]
132728176: uncharacterized protein LOC132728176 [K05193]
132715185: glycine receptor subunit alpha-2-like [K05194]
132717979: glycine receptor subunit alpha-2-like [K05194]
132719327: glycine receptor subunit alpha-2-like [K05194]
132725169: glycine receptor subunit alpha-2-like isoform X1 [K05194]
132731727: glycine receptor subunit alpha-2-like [K05194]
132732041: glycine receptor subunit alpha-2-like [K05194]
132740785: glycine receptor subunit alpha-2-like [K05194]
132743849: glycine receptor subunit alpha-2-like [K05194]
132752484: glycine receptor subunit alpha-2-like [K05194]
132754151: glycine receptor subunit alpha-2-like isoform X1 [K05194]
132758264: glycine receptor subunit alpha-2-like isoform X1 [K05194]
132717285: glycine receptor subunit alpha-3-like [K05195]
132717985: glycine receptor subunit alpha-4-like [K05195]
132719323: glycine receptor subunit alpha-4-like [K05195]
132719328: glycine receptor subunit alpha-3-like [K05195]
132720865: glycine receptor subunit alpha-3-like [K05195]
132725172: glycine receptor subunit alpha-2-like [K05195]
132725175: glycine receptor subunit alpha-2-like [K05195]
132730273: glycine receptor subunit alpha-2-like isoform X1 [K05195]
132732548: glycine receptor subunit alpha-2-like [K05195]
132741267: glycine receptor subunit alpha-2-like isoform X1 [K05195]
132743783: glycine receptor subunit alpha-2-like isoform X1 [K05195]
132743850: glycine receptor subunit alpha-2-like isoform X1 [K05195]
132746253: glycine receptor subunit alpha-3-like [K05195]
132759877: glycine receptor subunit alpha-2-like [K05195]
132733736: translocator protein-like [K05770]
132744142: translocator protein-like isoform X1 [K05770]
132734109: thyroid hormone receptor beta-A-like [K08362]
132758482: membrane-associated progesterone receptor component 1-like [K17278]
132727726: sigma intracellular receptor 2-like [K26171]
132727727: sigma intracellular receptor 2-like [K26171]
